(R,R)-butane-2,3-diol biosynthesis in Pedobacter chitinilyticus

Class: Polyol metabolism. Proteins placed by automatic annotation (unreviewed entries).

Sub-pathway: (R,R)-butane-2,3-diol from pyruvate
Step 2 of 3: acetolactate decarboxylase (EC 4.1.1.5). Genes: budA (DPV69_17195, A0A443YM91)
  (2S)-2-acetolactate + H(+) = (R)-acetoin + CO2 [RHEA:21580]
